Protein lipoylation via exogenous pathway in Thermococcus celer Vu 13 = JCM 8558

Class: Protein modification. Proteins placed by automatic annotation (unreviewed entries).

Sub-pathway: protein N(6)-(lipoyl)lysine from lipoate
Step 1 of 2: lipoate--protein ligase (EC 6.3.1.20). Genes: A3L02_02525 (A0A218P0R1)
  L-lysyl-[lipoyl-carrier protein] + (R)-lipoate + ATP = N(6)-[(R)-lipoyl]-L-lysyl-[lipoyl-carrier protein] + AMP + diphosphate + H(+) [RHEA:49288]
